# RNA polymerase - Shewanella amazonensis
KEGG pathway saz03020
Organism: Shewanella amazonensis (Prokaryotes > Bacteria > other Gammaproteobacteria > Shewanella)
The steps and any description are KEGG's general ones. This genome's genes are matched to them by orthology.
Class: Genetic Information Processing > Transcription

Genes:
Sama_0206: DNA-directed RNA polymerase [K03043; EC 2.7.7.6]
Sama_0207: DNA-directed RNA polymerase [K03046; EC 2.7.7.6]
Sama_0238: DNA-directed RNA polymerase [K03040; EC 2.7.7.6]
Sama_0265: DNA-directed RNA polymerase, omega subunit [K03060; EC 2.7.7.6]
